Enterobacter sp. JJBC
=====================

Carbohydrate-active enzymes of this genome, by CAZy family (locus or protein name [GenBank protein]).
Taxonomy ID: 3080020
Lineage: cellular organisms; Bacteria; Pseudomonadati; Pseudomonadota; Gammaproteobacteria; Enterobacterales; Enterobacteriaceae; Enterobacter; unclassified Enterobacter
Glycoside Hydrolases (GH) in 77 proteins; GlycosylTransferases (GT) in 41 proteins; Polysaccharide Lyases (PL) in 1 proteins; Carbohydrate Esterases (CE) in 5 proteins; Auxiliary Activitys (AA) in 1 proteins; Carbohydrate-Binding Modules (CBM) in 14 proteins

GH1
  RY075_07365 [WWQ27532.1]
  RY075_16580 [WWQ24951.1]
  RY075_17960 [WWQ25206.1]
  RY075_00275 [WWQ26235.1]
  RY075_18500 [WWQ25303.1]
  RY075_18925 (BglA) [WWQ25384.1]
GH2
  RY075_17565 [WWQ25132.1]
  RY075_05630 [WWQ27217.1]
GH3
  RY075_09630 [WWQ27957.1]
  RY075_15325 (BglX) [WWQ24721.1]
  RY075_08750 (NagZ) [WWQ27797.1]
GH4
  RY075_00100 [WWQ26203.1]
  RY075_16780 [WWQ24991.1]
  RY075_09430 [WWQ27921.1]
GH5
  RY075_03375 [WWQ26794.1]
GH8
  RY075_22050 (BcsZ) [WWQ25965.1]
GH13
  RY075_18645 [WWQ25332.1]
  RY075_11700 (TreY) [WWQ28336.1]
  RY075_14505 (AmyA) [WWQ24572.1]
  RY075_22210 [WWQ25987.1]
  RY075_12730 [WWQ24247.1]
  RY075_03065 (TreC) [WWQ26736.1]
GH18
  RY075_09270 [WWQ27890.1]
GH18+CBM5+CBM5
  RY075_07725 [WWQ27602.1]
GH19
  RY075_19465 [WWQ25484.1]
  RY075_12320 [WWQ24169.1]
  RY075_10795 [WWQ28168.1]
GH19+CBM73
  RY075_07735 [WWQ27604.1]
GH20
  RY075_03085 [WWQ26739.1]
GH23
  RY075_19250 (MltC) [WWQ28492.1]
  RY075_16915 (MltF) [WWQ25016.1]
  RY075_07730 (IagB) [WWQ27603.1]
  RY075_03875 (SltY) [WWQ26886.1]
  RY075_13725 (EmtA) [WWQ24431.1]
GH23+CBM50+CBM50
  RY075_04865 (MltD) [WWQ27070.1]
GH24
  RY075_13120 [WWQ24319.1]
  RY075_12595 [WWQ24220.1]
  RY075_21985 (fragment) [WWQ25952.1]
  RY075_17240 [WWQ25073.1]
GH28
  RY075_11650 [WWQ28326.1]
GH31
  RY075_09215 [WWQ27880.1]
  RY075_07390 [WWQ27537.1]
  RY075_22925 [WWQ26120.1]
  RY075_00575 (YicI) [WWQ26291.1]
GH32
  RY075_11775 [WWQ24068.1]
GH36
  RY075_22820 [WWQ26099.1]
GH37
  RY075_13710 [WWQ24428.1]
  RY075_21970 [WWQ25949.1]
GH38
  RY075_06900 (MngB) [WWQ27449.1]
GH43
  RY075_04365 [WWQ26980.1]
GH43+CBM91
  RY075_03165 [WWQ26753.1]
GH65
  RY075_12695 [WWQ24240.1]
GH73
  RY075_22205 [WWQ25986.1]
  RY075_08615 (FlgJ) [WWQ27772.1]
GH77
  RY075_21560 (MalQ) [WWQ25870.1]
GH88
  RY075_19785 [WWQ25545.1]
GH102
  RY075_18370 (MltA) [WWQ25280.1]
GH103
  RY075_17880 (MltB) [WWQ25190.1]
GH105
  RY075_14160 [WWQ28446.1]
GH106
  RY075_23395 [WWQ28593.1]
GH127
  RY075_22280 [WWQ26001.1]
GH154
  RY075_19795 [WWQ25547.1]
GH186
  RY075_08460 (MdoG) [WWQ27742.1]
  RY075_11395 [WWQ28278.1]
GHnc
  RY075_24345 [WWQ28704.1]
  RY075_18205 [WWQ25248.1]
  RY075_02070 [WWQ26555.1]
  RY075_23635 [WWQ28559.1]
  RY075_02120 [WWQ28356.1]
  RY075_24055 [WWQ28639.1]
  RY075_08700 (YceG) [WWQ27789.1]
GT2
  RY075_15080 (WcaA) [WWQ24673.1]
  RY075_22060 (BcsA) [WWQ25967.1]
  RY075_00720 [WWQ26319.1]
  RY075_00760 [WWQ26327.1]
  RY075_19640 (PgaC) [WWQ25516.1]
  RY075_00730 [WWQ26321.1]
  RY075_21850 [WWQ25927.1]
  RY075_15060 (WcaE) [WWQ24669.1]
  RY075_08465 (MdoH) [WWQ27743.1]
  RY075_00805 [WWQ26336.1]
  RY075_03270 [WWQ26773.1]
  RY075_14955 [WWQ24649.1]
  RY075_17535 [WWQ25126.1]
GT4
  RY075_00740 [WWQ26323.1]
  RY075_00800 [WWQ26335.1]
  RY075_14950 [WWQ24648.1]
  RY075_00735 [WWQ26322.1]
  RY075_15005 (WcaL) [WWQ24659.1]
  RY075_15035 (WcaI) [WWQ24665.1]
GT5
  RY075_21600 (GlgA) [WWQ28511.1]
GT9
  RY075_00770 (RfaC) [WWQ26329.1]
  RY075_00745 (RfaQ) [WWQ26324.1]
  RY075_00775 (RfaF) [WWQ26330.1]
GT17
  RY075_10555 [WWQ28127.1]
GT19
  RY075_04715 (LpxB) [WWQ27046.1]
GT20
  RY075_14280 (OtsA) [WWQ24535.1]
GT26
  RY075_00925 (WecG) [WWQ26357.1]
GT28
  RY075_04265 (MurG) [WWQ26961.1]
GT30
  RY075_00725 (WaaA) [WWQ26320.1]
GT35
  RY075_21565 (MalP) [WWQ25871.1]
  RY075_21595 (GlgP) [WWQ25877.1]
GT51
  RY075_04560 (MrcB) [WWQ27015.1]
  RY075_21465 (MrcA) [WWQ25852.1]
  RY075_20630 (MtgA) [WWQ25698.1]
  RY075_16765 (PbpC) [WWQ24988.1]
GT56
  RY075_00915 [WWQ26355.1]
GT119
  RY075_06550 (MrdB) [WWQ27391.1]
  RY075_04260 (FtsW) [WWQ26960.1]
GT120
  RY075_00920 (WzyE) [WWQ26356.1]
GT121
  RY075_00755 [WWQ26326.1]
GTnc
  RY075_15070 (WcaC) [WWQ24671.1]
PL22
  RY075_18575 [WWQ25318.1]
CE4+GH153
  RY075_19635 (PgaB) [WWQ25515.1]
CE8
  RY075_07075 [WWQ27477.1]
CE9
  RY075_06700 (NagA) [WWQ27413.1]
CE11
  RY075_04295 (LpxC) [WWQ26967.1]
CEnc
  RY075_09435 (ChbG) [WWQ27922.1]
AA10+CBM73
  RY075_03090 (GbpA) [WWQ26740.1]
CBM34+GH13
  RY075_05310 (MalZ) [WWQ27154.1]
CBM48+GH13
  RY075_21610 (GlgX) [WWQ25879.1]
  RY075_11695 (GlgX) [WWQ28335.1]
  RY075_11705 (TreZ) [WWQ28337.1]
CBM50
  RY075_14070 (MepM) [WWQ24494.1]
  RY075_18115 (NlpD) [WWQ28481.1]
  RY075_18860 (ActS) [WWQ25372.1]
  RY075_19775 (LysM) [WWQ25543.1]
CBMnc+GH13
  RY075_21615 (GlgB) [WWQ25880.1]